Organism: Hoyosella subflava DQS3-9A1, genome GCF_000214175.1 (Actinomycetota); 8 of 12 orthologous groups of one pathway present.

- ribA, GTP cyclohydrolase II (COG0807; EC 3.5.4.25): AS9A_RS09095 (WP_013806679.1, 422 aa)
- ArfB, 2-amino-5-formylamino-6-ribosylaminopyrimidin-4-one 5'-monophosphate deformylase (COG1402; EC 3.5.1.102): AS9A_RS20885 (WP_013809149.1, 238 aa)
- RibD1, Diaminohydroxyphosphoribosylaminopyrimidine deaminase (COG0117; EC 3.5.4.26): AS9A_RS09085 (WP_013806677.1, 334 aa)
- RibD2, 5-amino-6-(5-phosphoribosylamino)uracil reductase (COG1985; EC 1.1.1.193): AS9A_RS08610 (WP_013806585.1, 255 aa), AS9A_RS09085 (WP_013806677.1, 334 aa), AS9A_RS17790 (WP_013808499.1, 229 aa)
- RibB, 3,4-dihydroxy-2-butanone 4-phosphate synthase (COG0108; EC 4.1.99.12): AS9A_RS09095 (WP_013806679.1, 422 aa)
- RibE, 6,7-dimethyl-8-ribityllumazine synthase (COG0054; EC 2.5.1.78): AS9A_RS09100 (WP_013806680.1, 163 aa)
- RibC, Riboflavin synthase (COG0307; EC 2.5.1.9): AS9A_RS09090 (WP_013806678.1, 227 aa)
- RibF1, FAD synthase (COG0196; EC 2.7.7.2): AS9A_RS07900 (WP_013806434.1, 331 aa)
Not found in this genome: gch3 (COG2429), RibCA (COG1731), RifK (COG1339), RibL (COG0615)

Pathway or system: Riboflavin/FAD biosynthesis.
